Organism: Thiobacillus denitrificans. Proteins placed by automatic annotation (unreviewed entries).

Member: cysteine desulfurase (EC 2.8.1.7). Genes: iscS (ABW22_02390, A0A106BV00)
  (sulfur carrier)-H + L-cysteine = (sulfur carrier)-SH + L-alanine [RHEA:43892]

Pathway: iron-sulfur cluster biosynthesis (cofactor biosynthesis) in Thiobacillus denitrificans.
